Carbohydrates and related molecules in Propionispira raffinosivorans DSM 20765
Subsystem of EMBL GEMs Propionispira raffinosivorans DSM 20765, a genome-scale metabolic model of Propionispira raffinosivorans DSM 20765. It holds 16 reactions and 13 genes.
The model file names no subsystems; reactions are grouped by the subsystem or pathway that their identifiers have in BiGG, VMH, KEGG or MetaCyc, so a group may be only a fragment of its pathway.

1. Aldehyde dehydrogenase  propanal  NAD
   H2O + Nicotinamide adenine dinucleotide + Propanal → 2 H+ + Nicotinamide adenine dinucleotide - reduced + Propionate (n-C3:0)  (cytosol)
   Genes: WP_019553915.1

2. Aldehyde dehydrogenase  aminoacetaldehyde  NAD
   H2O + Nicotinamide adenine dinucleotide + Aminoacetaldehyde → Glycine + H+ + Nicotinamide adenine dinucleotide - reduced  (cytosol)
   Genes: WP_019553915.1

3. Aldehyde dehydrogenase  hexanal  NAD, EC 1.2.1.3, 1.2.1.36, 1.2.1.48
   H2O + Nicotinamide adenine dinucleotide + Hexanal → 2 H+ + Hexanoate (n-C6:0) + Nicotinamide adenine dinucleotide - reduced  (cytosol)
   Genes: WP_019553915.1

4. Beta glucosidase  cellobiose, EC 3.2.1.21, 3.2.1.74
   H2O + Cellobiose → 2 D-Glucose  (extracellular space)
   Genes: WP_019551986.1

5. Beta glucosidase  methyl alpha D glucoside, EC 3.2.1.21
   H2O + Alpha Methyl D glucoside → D-Glucose + Methanol  (extracellular space)
   Genes: WP_019551986.1

6. Beta glucosidase, EC 3.2.1.21
   H2O + Beta Methylglucoside → D-Glucose + Methanol  (extracellular space)
   Genes: WP_019551986.1

7. Galactarate dehydratase, EC 4.2.1.42
   D Galactarate → H2O + 5 Dehydro 4 deoxy D glucarate  (cytosol)
   Genes: WP_019552438.1

8. 5 dehydro 4 deoxyglucarate aldolase, EC 4.1.2.20
   5 Dehydro 4 deoxy D glucarate → Pyruvate + 2 Hydroxy 3 oxopropanoate  (cytosol)

9. 2 hydroxy 3 oxopropionate reductase  NAD, EC 1.1.1, 1.1.1.60
   (R)-Glycerate + Nicotinamide adenine dinucleotide ⇌ H+ + Nicotinamide adenine dinucleotide - reduced + 2 Hydroxy 3 oxopropanoate  (cytosol)

10. Glucarate dehydratase, EC 4.2.1.40
   D-Glucarate → H2O + 5 Dehydro 4 deoxy D glucarate  (cytosol)
   Genes: WP_026329218.1

11. Gluconokinase, EC 2.7.1.12
   ATP + D Gluconate → 6-Phospho-D-gluconate + ADP + H+  (cytosol)
   Genes: WP_019555585.1

12. Alpha N arabinofuranosidase
   3 H2O + Alpha L Arabinan → 3 L-Arabinose  (extracellular space)
   Genes: WP_019551824.1

13. Maltodextrin glucosidase  dextrin
   2 H2O + Dextrin → 2 D-Glucose  (cytosol)
   Genes: WP_019553511.1

14. Salicin 6 phosphate glucohydrolase, EC 3.2.1.86
   H2O + Salicin 6-phosphate → D-Glucose 6-phosphate + 2 Hydroxymethyl phenol  (cytosol)
   Genes: WP_019553834.1 or WP_019554273.1

15. Succinate dehydrogenase
   Flavin adenine dinucleotide reduced [cytosol] + 2 H+ [extracellular space] + Menaquinone 7 [cytosol] → Flavin adenine dinucleotide oxidized [cytosol] + 2 H+ [cytosol] + Menaquinol 7 [cytosol]
   Genes: WP_019555430.1 and WP_019555431.1 and WP_019555432.1

16. Tartrate decarboxylase, EC 4.1.1.73
   H+ + L-tartrate → CO2 + (R)-Glycerate  (cytosol)
   Genes: WP_019552388.1